PpGpp biosynthesis in Mitsuokella multacida DSM 20544

Class: Purine metabolism. Proteins placed by automatic annotation (unreviewed entries).

Sub-pathway: ppGpp from GTP
Step 1 of 2: GTP diphosphokinase (EC 2.7.6.5). Genes: relA (MITSMUL_03671, C9KKH2)
  GTP + ATP = guanosine 3'-diphosphate 5'-triphosphate + AMP [RHEA:22088]
